A KEGG organism pathway
Organism: Psychrosphaera ytuae (Prokaryotes > Bacteria > other Gammaproteobacteria > Psychrosphaera)
Derived from the reference map by orthology, which does not show that the pathway is active here.

Reaction sequence 1:
(1) L-Leucine <=> 4-Methyl-2-oxopentanoate. L-Leucine + 2-Oxoglutarate <=> 4-Methyl-2-oxopentanoate + L-Glutamate (R01090, EC 2.6.1.42). Catalysed by branched-chain amino acid aminotransferase: J1N51_09215.
(2) 4-Methyl-2-oxopentanoate + Enzyme N6-(lipoyl)lysine => [Dihydrolipoyllysine-residue (2-methylpropanoyl)transferase] S-(3-methylbutanoyl)dihydrolipoyllysine. 4-Methyl-2-oxopentanoate + Thiamin diphosphate <=> 3-Methyl-1-hydroxybutyl-ThPP + CO2 (R07601, EC 1.2.4.4). Catalysed by 2-oxoisovalerate dehydrogenase E1 component subunit alpha: J1N51_02020; 2-oxoisovalerate dehydrogenase E1 component subunit beta: J1N51_02015. Then: 3-Methyl-1-hydroxybutyl-ThPP + Enzyme N6-(lipoyl)lysine <=> [Dihydrolipoyllysine-residue (2-methylpropanoyl)transferase] S-(3-methylbutanoyl)dihydrolipoyllysine + Thiamin diphosphate (R07602, EC 1.2.4.4). Catalysed by 2-oxoisovalerate dehydrogenase E1 component subunit alpha: J1N51_02020; 2-oxoisovalerate dehydrogenase E1 component subunit beta: J1N51_02015.
(3) [Dihydrolipoyllysine-residue (2-methylpropanoyl)transferase] S-(3-methylbutanoyl)dihydrolipoyllysine => 3-Methylbutanoyl-CoA + Enzyme N6-(dihydrolipoyl)lysine. 3-Methylbutanoyl-CoA + Enzyme N6-(dihydrolipoyl)lysine <=> CoA + [Dihydrolipoyllysine-residue (2-methylpropanoyl)transferase] S-(3-methylbutanoyl)dihydrolipoyllysine (R04097, EC 2.3.1.168). Catalysed by 2-oxoisovalerate dehydrogenase E2 component (dihydrolipoyl transacylase): J1N51_02010.
(4) Enzyme N6-(dihydrolipoyl)lysine => Enzyme N6-(lipoyl)lysine. Enzyme N6-(dihydrolipoyl)lysine + NAD+ <=> Enzyme N6-(lipoyl)lysine + NADH + H+ (R07618, EC 1.8.1.4). Catalysed by dihydrolipoyl dehydrogenase: lpdA (J1N51_12300).
(5) From the product of step 3: 3-Methylbutanoyl-CoA => 3-Methylcrotonyl-CoA. 3-Methylbutanoyl-CoA + FAD <=> 3-Methylcrotonyl-CoA + FADH2 (R04095, EC 1.3.8.4). Catalysed by isovaleryl-CoA dehydrogenase: J1N51_14695.
(6) 3-Methylcrotonyl-CoA => 3-Methylglutaconyl-CoA. ATP + 3-Methylcrotonyl-CoA + HCO3- <=> ADP + Orthophosphate + 3-Methylglutaconyl-CoA (R04138, EC 6.4.1.4). Catalysed by 3-methylcrotonyl-CoA carboxylase alpha subunit: J1N51_14680; 3-methylcrotonyl-CoA carboxylase beta subunit: J1N51_14690.
(7) 3-Methylglutaconyl-CoA <=> (S)-3-Hydroxy-3-methylglutaryl-CoA. (S)-3-Hydroxy-3-methylglutaryl-CoA <=> 3-Methylglutaconyl-CoA + H2O (R02085, EC 4.2.1.18). Catalysed by methylglutaconyl-CoA hydratase: J1N51_14685.
(8) (S)-3-Hydroxy-3-methylglutaryl-CoA => Acetoacetate. (S)-3-Hydroxy-3-methylglutaryl-CoA <=> Acetyl-CoA + Acetoacetate (R01360, EC 4.1.3.4). Catalysed by hydroxymethylglutaryl-CoA lyase: J1N51_14675.

Further reactions:
L-Leucine <=> 4-Methyl-2-oxopentanoate. L-Leucine + H2O + NAD+ <=> 4-Methyl-2-oxopentanoate + Ammonia + NADH + H+ (R01088, EC 1.4.1.9). Catalysed by leucine dehydrogenase: J1N51_00935.
3-Methyl-2-oxobutanoic acid + Thiamin diphosphate => 2-Methyl-1-hydroxypropyl-ThPP. 3-Methyl-2-oxobutanoic acid + Thiamin diphosphate <=> 2-Methyl-1-hydroxypropyl-ThPP + CO2 (R07599, EC 1.2.4.4). Catalysed by 2-oxoisovalerate dehydrogenase E1 component subunit alpha: J1N51_02020; 2-oxoisovalerate dehydrogenase E1 component subunit beta: J1N51_02015.
2-Methyl-1-hydroxypropyl-ThPP + Enzyme N6-(lipoyl)lysine <=> [Dihydrolipoyllysine-residue (2-methylpropanoyl)transferase] S-(2-methylpropanoyl)dihydrolipoyllysine + Thiamin diphosphate (R07600, EC 1.2.4.4). Catalysed by 2-oxoisovalerate dehydrogenase E1 component subunit alpha: J1N51_02020; 2-oxoisovalerate dehydrogenase E1 component subunit beta: J1N51_02015.
(S)-3-Methyl-2-oxopentanoic acid + Thiamin diphosphate => 2-Methyl-1-hydroxybutyl-ThPP. (S)-3-Methyl-2-oxopentanoic acid + Thiamin diphosphate <=> 2-Methyl-1-hydroxybutyl-ThPP + CO2 (R07603, EC 1.2.4.4). Catalysed by 2-oxoisovalerate dehydrogenase E1 component subunit alpha: J1N51_02020; 2-oxoisovalerate dehydrogenase E1 component subunit beta: J1N51_02015.
Enzyme N6-(lipoyl)lysine + 2-Methyl-1-hydroxybutyl-ThPP => [Dihydrolipoyllysine-residue (2-methylpropanoyl)transferase] S-(2-methylbutanoyl)dihydrolipoyllysine + Thiamin diphosphate. 2-Methyl-1-hydroxybutyl-ThPP + Enzyme N6-(lipoyl)lysine <=> [Dihydrolipoyllysine-residue (2-methylpropanoyl)transferase] S-(2-methylbutanoyl)dihydrolipoyllysine + Thiamin diphosphate (R07604, EC 1.2.4.4). Catalysed by 2-oxoisovalerate dehydrogenase E1 component subunit alpha: J1N51_02020; 2-oxoisovalerate dehydrogenase E1 component subunit beta: J1N51_02015.
[Dihydrolipoyllysine-residue (2-methylpropanoyl)transferase] S-(2-methylbutanoyl)dihydrolipoyllysine => (S)-2-Methylbutanoyl-CoA + Enzyme N6-(dihydrolipoyl)lysine. (S)-2-Methylbutanoyl-CoA + Enzyme N6-(dihydrolipoyl)lysine <=> CoA + [Dihydrolipoyllysine-residue (2-methylpropanoyl)transferase] S-(2-methylbutanoyl)dihydrolipoyllysine (R03174, EC 2.3.1.168). Catalysed by 2-oxoisovalerate dehydrogenase E2 component (dihydrolipoyl transacylase): J1N51_02010.
2-Methylbut-2-enoyl-CoA => (2S,3S)-3-Hydroxy-2-methylbutanoyl-CoA. (2S,3S)-3-Hydroxy-2-methylbutanoyl-CoA <=> 2-Methylbut-2-enoyl-CoA + H2O (R04204, EC 4.2.1.17). Catalysed by 3-hydroxyacyl-CoA dehydrogenase / enoyl-CoA hydratase / 3-hydroxybutyryl-CoA epimerase: fadJ (J1N51_13425); 3-hydroxyacyl-CoA dehydrogenase / enoyl-CoA hydratase / 3-hydroxybutyryl-CoA epimerase / enoyl-CoA isomerase: fadB (J1N51_09310).
(2S,3S)-3-Hydroxy-2-methylbutanoyl-CoA <=> 2-Methylacetoacetyl-CoA. (2S,3S)-3-Hydroxy-2-methylbutanoyl-CoA + NAD+ <=> 2-Methylacetoacetyl-CoA + NADH + H+ (R04203, EC 1.1.1.35). Catalysed by 3-hydroxyacyl-CoA dehydrogenase / enoyl-CoA hydratase / 3-hydroxybutyryl-CoA epimerase: fadJ; 3-hydroxyacyl-CoA dehydrogenase / enoyl-CoA hydratase / 3-hydroxybutyryl-CoA epimerase / enoyl-CoA isomerase: fadB.
2-Methylacetoacetyl-CoA => Propanoyl-CoA + Acetyl-CoA. Propanoyl-CoA + Acetyl-CoA <=> CoA + 2-Methylacetoacetyl-CoA (R00927, EC 2.3.1.16). Catalysed by acetyl-CoA acyltransferase: fadA (J1N51_09315), fadI (J1N51_13420).
Acetyl-CoA <=> Acetoacetyl-CoA. 2 Acetyl-CoA <=> CoA + Acetoacetyl-CoA (R00238, EC 2.3.1.16, 2.3.1.9). Catalysed by acetyl-CoA C-acetyltransferase: J1N51_14705; acetyl-CoA acyltransferase: fadA, fadI.
[Dihydrolipoyllysine-residue (2-methylpropanoyl)transferase] S-(2-methylpropanoyl)dihydrolipoyllysine => 2-Methylpropanoyl-CoA + Enzyme N6-(dihydrolipoyl)lysine. 2-Methylpropanoyl-CoA + Enzyme N6-(dihydrolipoyl)lysine <=> CoA + [Dihydrolipoyllysine-residue (2-methylpropanoyl)transferase] S-(2-methylpropanoyl)dihydrolipoyllysine (R02662, EC 2.3.1.168). Catalysed by 2-oxoisovalerate dehydrogenase E2 component (dihydrolipoyl transacylase): J1N51_02010.
2-Methylprop-2-enoyl-CoA => (S)-3-Hydroxyisobutyryl-CoA. 2-Methylprop-2-enoyl-CoA + H2O <=> (S)-3-Hydroxyisobutyryl-CoA (R04224, EC 4.2.1.17). Catalysed by 3-hydroxyacyl-CoA dehydrogenase / enoyl-CoA hydratase / 3-hydroxybutyryl-CoA epimerase: fadJ; 3-hydroxyacyl-CoA dehydrogenase / enoyl-CoA hydratase / 3-hydroxybutyryl-CoA epimerase / enoyl-CoA isomerase: fadB.
(S)-3-Hydroxyisobutyrate <=> (S)-Methylmalonate semialdehyde. (S)-3-Hydroxyisobutyrate + NAD+ <=> (S)-Methylmalonate semialdehyde + NADH + H+ (R05066, EC 1.1.1.31). Catalysed by 3-hydroxyisobutyrate dehydrogenase: mmsB (J1N51_02805).
(S)-Methylmalonate semialdehyde => Methylmalonate. (S)-Methylmalonate semialdehyde + NAD+ + H2O <=> Methylmalonate + NADH + H+ (R03869, EC 1.2.1.3). Catalysed by aldehyde dehydrogenase (NAD+): J1N51_07880.
3-Methylcrotonyl-CoA <=> 3-Hydroxyisovaleryl-CoA. 3-Hydroxyisovaleryl-CoA <=> 3-Methylcrotonyl-CoA + H2O (R04137, EC 4.2.1.17). Catalysed by 3-hydroxyacyl-CoA dehydrogenase / enoyl-CoA hydratase / 3-hydroxybutyryl-CoA epimerase: fadJ; 3-hydroxyacyl-CoA dehydrogenase / enoyl-CoA hydratase / 3-hydroxybutyryl-CoA epimerase / enoyl-CoA isomerase: fadB.
Acetoacetate <=> Acetoacetyl-CoA. Succinyl-CoA + Acetoacetate <=> Succinate + Acetoacetyl-CoA (R00410, EC 2.8.3.5). Catalysed by 3-oxoacid CoA-transferase subunit A: J1N51_03040; 3-oxoacid CoA-transferase subunit B: J1N51_03035.
L-Valine <=> 3-Methyl-2-oxobutanoic acid. L-Valine + 2-Oxoglutarate <=> 3-Methyl-2-oxobutanoic acid + L-Glutamate (R01214, EC 2.6.1.42). Catalysed by branched-chain amino acid aminotransferase: J1N51_09215.
L-Valine <=> 3-Methyl-2-oxobutanoic acid. L-Valine + H2O + NAD+ <=> 3-Methyl-2-oxobutanoic acid + Ammonia + NADH + H+ (R01434, EC 1.4.1.9). Catalysed by leucine dehydrogenase: J1N51_00935.
2-Methyl-3-oxopropanoate => Propanoyl-CoA. 2-Methyl-3-oxopropanoate + CoA + NAD+ <=> Propanoyl-CoA + CO2 + NADH + H+ (R00922, EC 1.2.1.27). Catalysed by malonate-semialdehyde dehydrogenase (acetylating) / methylmalonate-semialdehyde dehydrogenase: J1N51_02825.
L-Isoleucine <=> (S)-3-Methyl-2-oxopentanoic acid. L-Isoleucine + 2-Oxoglutarate <=> (S)-3-Methyl-2-oxopentanoic acid + L-Glutamate (R02199, EC 2.6.1.42). Catalysed by branched-chain amino acid aminotransferase: J1N51_09215.

Name of this pathway: Valine, leucine and isoleucine degradation - Psychrosphaera ytuae
KEGG pathway psym00280
Class: Metabolism > Amino acid metabolism

Modules complete in this genome:
Leucine degradation, leucine => acetoacetate + acetyl-CoA (M00036)
